A KEGG organism pathway
Organism: Glaesserella parasuis SH0165 (Prokaryotes > Bacteria > other Gammaproteobacteria > Glaesserella)
Projected from a reference pathway through KEGG orthologs, so not all of it need apply to this organism.

Interactions and regulation (reference wiring, genes placed by orthology)
Key: -> activation, -| inhibition, => induced expression, =| repressed expression, --- binding, -+- dissociation, ..> indirect effect, -/- lost interaction, ... state change.
qseC -> cheY (phosphorylation)
luxS is linked to R-THMF (relation type not given)

Genes
aroG (HAPS_0321): phospho-2-dehydro-3-deoxyheptonate aldolase [K01626; EC 2.5.1.54]
aroF (HAPS_1274): phospho-2-dehydro-3-deoxyheptonate aldolase [K01626; EC 2.5.1.54]
lacD (HAPS_0188): tagatose 1,6-diphosphate aldolase [K01635; EC 4.1.2.40]
trpE (HAPS_1997): anthranilate synthase component I [K01657; EC 4.1.3.27]
trpG (HAPS_1996): anthranilate synthase component II [K01658; EC 4.1.3.27]
lcfA (HAPS_0217): long-chain-fatty-acid--CoA ligase [K01897; EC 6.2.1.3]
HAPS_1695: long chain fatty acid CoA ligase [K01897; EC 6.2.1.3]
oppCD (HAPS_1116): ABC-type oligopeptide transport systems, ATP-binding/permease [K02031, K02034]
yejF (HAPS_1451): ABC transporter ATP-binding protein [K02031, K02032]
oppF (HAPS_1115): ABC-type oligopeptide transport systems, ATP-binding subunit [K02032]
oppB (HAPS_1117): ABC-type oligopeptide transport systems, permease component [K02033]
nikB (HAPS_1453): Nickel transport system permease protein nikB [K02033]
nikC (HAPS_1452): Nickel transport system permease protein nikC [K02034]
oppA (HAPS_0450): putative oligopeptide transporter, periplasmic-binding protein, OppA [K02035]
oppA (HAPS_1118): ABC-type oligopeptide transport systems, periplasmic binding protein [K02035]
nikA (HAPS_1454): Nickel-binding periplasmic protein precursor nikA [K02035]
secA (HAPS_0226): preprotein translocase subunit SecA [K03070; EC 7.4.2.8]
secB (HAPS_1477): preprotein translocase subunit SecB [K03071]
secE (HAPS_1817): preprotein translocase subunit SecE [K03073]
secG (HAPS_0427): preprotein translocase subunit SecG [K03075]
secY (HAPS_1434): preprotein translocase subunit SecY [K03076]
ffh (HAPS_1508): signal recognition particle GTPase [K03106; EC 3.6.5.4]
ftsY (HAPS_1856): fused signal recognition particle receptor [K03110]
yajC (HAPS_0968): preprotein translocase subunit YajC [K03210]
yidC (HAPS_1394): YidC/Oxa1 family membrane protein insertase [K03217]
hfq (HAPS_1212): host factor-I protein [K03666]
luxS (HAPS_0063): S-ribosylhomocysteinase/S-ribosylhomocysteinase lyase involved in autoinducer AI2 synthesis [K07173; EC 4.4.1.21]
qseC (HAPS_2055): sensor protein QseC/integral membrane sensor signal transduction histidine kinase [K07645; EC 2.7.13.3]
cheY (HAPS_2054): two-component system, OmpR family, response regulator QseB [K07666]
oppD (HAPS_0999): ABC transporter, ATP-binding protein [K10823, K15583]
crp (HAPS_2043): CRP/FNR family transcriptional regulator, cyclic AMP receptor protein [K10914]
ribD (HAPS_1134): riboflavin biosynthesis protein RibD [K11752; EC 3.5.4.26, 1.1.1.193]
oppA (HAPS_0996): oligopeptide permease ABC transporter membrane protein [K15580]
oppB (HAPS_0997): ABC-type oligopeptide transport system, periplasmic component [K15581]
oppC (HAPS_0998): ABC-type oligopeptide transport system, permease components [K15582]

Name of this pathway: Quorum sensing - Glaesserella parasuis SH0165
KEGG pathway hap02024
Class: Cellular Processes > Cellular community - prokaryotes
